A KEGG organism pathway
Organism: Cylindrospermopsis curvispora (Prokaryotes > Bacteria > Cyanobacteriota > Raphidiopsis)
Derived from the reference map by orthology, which does not show that the pathway is active here.
Only part of this genome's gene assignments is listed here.

[Reactions]
  Chloroacetaldehyde => Chloroacetic acid. Chloroacetaldehyde + NAD+ + H2O <=> Chloroacetic acid + NADH + H+ (R05286, EC 1.2.1.3). Catalysed by aldehyde dehydrogenase (NAD+): IAR63_08955.
  trans-3-Chloro-2-propene-1-ol => trans-3-Chloroallyl aldehyde. trans-3-Chloro-2-propene-1-ol + NAD+ <=> trans-3-Chloroallyl aldehyde + NADH + H+ (R05233, EC 1.1.1.1). Catalysed by acetaldehyde dehydrogenase / alcohol dehydrogenase: adhE (IAR63_06235).
  trans-3-Chloroallyl aldehyde => trans-3-Chloroacrylic acid. trans-3-Chloroallyl aldehyde + H2O <=> trans-3-Chloroacrylic acid + 2 H+ (R05237, EC 1.2.1.3). Catalysed by aldehyde dehydrogenase (NAD+): IAR63_08955.
  cis-3-Chloro-2-propene-1-ol => cis-3-Chloroallyl aldehyde. cis-3-Chloro-2-propene-1-ol + NAD+ <=> cis-3-Chloroallyl aldehyde + NADH + H+ (R05234, EC 1.1.1.1). Catalysed by acetaldehyde dehydrogenase / alcohol dehydrogenase: adhE.
  cis-3-Chloroallyl aldehyde => cis-3-Chloroacrylic acid. cis-3-Chloroallyl aldehyde + H2O <=> cis-3-Chloroacrylic acid + 2 H+ (R05238, EC 1.2.1.3). Catalysed by aldehyde dehydrogenase (NAD+): IAR63_08955.
  Acetylene => Ethylene. Acetylene + Reduced ferredoxin + 2 H+ + ATP + H2O <=> Ethylene + Oxidized ferredoxin + ADP + Orthophosphate (R05496, EC 1.18.6.1). Catalysed by nitrogenase molybdenum-iron protein alpha chain: nifD (IAR63_09210); nitrogenase iron protein NifH: nifH (IAR63_09205); nitrogenase molybdenum-iron protein beta chain: nifK (IAR63_09215).

The pathway described above: Chloroalkane and chloroalkene degradation - Cylindrospermopsis curvispora
KEGG pathway ccur00625
Class: Metabolism > Xenobiotics biodegradation and metabolism
